A KEGG organism pathway
Organism: Megalobrama amblycephala (Wuchang bream) (Eukaryotes > Animals > Fishes > Cypriniformes)
Projected from a reference pathway through KEGG orthologs, so not all of it need apply to this organism.

[Interactions and regulation (reference wiring, genes placed by orthology)]
tnfsf10/tnfsf10l4 activates hdr.
hdr activates fadd.
fadd activates casp22 group (casp22, casp8l1, casp10, 125274321 [CASP8], 125268421 [CASP8]).
casp22 group activates 125277852 [CASP6], casp3a/casp3b, casp21/casp7 and bida.
125277852 [CASP6] inhibits lmna group (lmna, lmnb2, lmnb1, lmnl3) and actb1/actb2.
casp21/casp7 inhibits parp2 group (parp2, parp3, 125278426 [PARP1], 125270552 [PARP3_4], 125270553 [PARP3_4]) and actb1/actb2.
casp3a/casp3b inhibits sptan1, parp2 group, dffa and actb1/actb2.
faslg activates fas.
fas activates fadd and daxx.
daxx activates map3k5/si:ch211-1i11.3.
map3k5/si:ch211-1i11.3 activates mapk9 group (mapk9, mapk10, mapk8b, mapk8a) by phosphorylation.
mapk9 group inhibits bcl2l1 and bcl2a/bcl2b by phosphorylation.
mapk9 group activates bida.
mapk9 group activates bada/125264027 [BAD]/125264575 [BAD], jun/june and fosab/fosaa/si:ch211-153j24.3 by phosphorylation.
bada/125264027 [BAD]/125264575 [BAD] inhibits bcl2a/bcl2b.
bcl2a/bcl2b inhibits baxa/baxb/zgc:153993.
bcl2l1 inhibits baxa/baxb/zgc:153993.
fosab/fosaa/si:ch211-153j24.3 induces expression of tp53/125265599 [TP53], fas, faslg and bcl2l11.
jun/june induces expression of tp53/125265599 [TP53], fas, faslg and bcl2l11.
cflara/cflarb inhibits casp22 group.
The complex of traf2a/traf2b/125266915 [TRAF2] + ern2/ern1 activates map3k5/si:ch211-1i11.3.
eif2ak3 activates eif2s1b/eif2s1a by phosphorylation.
eif2s1b/eif2s1a activates atf4b/atf4a.
atf4b/atf4a induces expression of ddit3.
ddit3 indirectly inhibits bcl2l1 and bcl2a/bcl2b.
Calcium cation activates capn1b group (capn1b, capn1, capn1a, capn2l, capn8, capn2b, capn2a, si:dkeyp-50d11.2, 125269037 [CAPN1], si:ch211-202f3.3, 125263725 [CAPN2], 125263726 [CAPN2], 125263728 [CAPN2]).
125270379 [GZMB]/125270382 [GZMB]/125270384 [GZMB] inhibits tuba7l group (tuba7l, tuba5, tuba8l2, tuba8l4, 125270112 [TUBA], 125259547 [TUBA], 125259548 [TUBA], si:ch211-114n24.6, 125256467 [TUBA], 125256468 [TUBA]), mcl1a, lmna group, parp2 group and dffa.
125270379 [GZMB]/125270382 [GZMB]/125270384 [GZMB] activates casp3a/casp3b, casp21/casp7, casp22 group and bida.
tnfa activates tnfrsf1a.
tnfrsf1a activates the complex of fadd + tradd and the complex of traf2a/traf2b/125266915 [TRAF2] + ripk1l + tradd.
The complex of fadd + tradd activates casp22 group.
traf2a/traf2b/125266915 [TRAF2] activates dab2ipa/dab2ipb and map3k14b/map3k14a.
dab2ipa/dab2ipb activates map3k5/si:ch211-1i11.3.
map3k14b/map3k14a activates chuk/ikbkb/ikbkg by phosphorylation.
chuk/ikbkb/ikbkg activates nfkbiaa/nfkbiab by phosphorylation.
nfkbiaa/nfkbiab dissociates from nfkb1/rela.
nfkb1/rela induces expression of ptpn13, cflara/cflarb, birc2 group (birc2, xiap, birc5a, birc5b), gadd45ga group (gadd45ga, gadd45ab, gadd45aa, gadd45ba, gadd45bb, 125253299 [GADD45], 125253301 [GADD45]), traf1 group (traf1, traf2a, traf2b, 125266915 [TRAF2]) and bcl2l1.
The complex of casp2 + pidd1 activates bida.
ctsbb group (ctsbb, ctsba, ctsc, napsa, ctsd, ctsf, ctsh, ctsk, cts12, ctsll, ctsla, ctsl.1, ctso, ctss2.1, ctss1, ctsz, 125243016 [CTSS], 125251387 [CTSZ]) inhibits bcl2l1, bcl2a/bcl2b and birc2 group.
ctsbb group activates bida.
birc2 group inhibits casp9, casp3a/casp3b and casp21/casp7.
casp9 inhibits parp2 group.
casp9 activates 125277852 [CASP6], casp3a/casp3b and casp21/casp7.
mcl1a inhibits bcl2l11.
bcl2l11 inhibits bcl2l1 and bcl2a/bcl2b.
bcl2l11 activates baxa/baxb/zgc:153993.
diablob/diabloa inhibits birc2 group.
septin4a/septin4b inhibits birc2 group.
125276591 [HTRA2] inhibits birc2 group.
atm activates tp53/125265599 [TP53] by phosphorylation.
tp53/125265599 [TP53] induces expression of baxa/baxb/zgc:153993, pidd1, bida, apaf1, fas, hdr and pmaip1.
pmaip1 inhibits bcl2a/bcl2b and bcl2l1.
125274371 [CYC]/125275401 [CYC] activates casp9.
125274371 [CYC]/125275401 [CYC] binds apaf1.
apaf1 activates casp9.
ngfb/ngfa activates ntrk1.
ntrk1 indirectly activates pik3cb group (pik3cb, pik3ca, pik3cd, pik3r3b, pik3r1, pik3r2, pik3r3a, zgc:158659) and hrasb group (hrasb, hrasa, kras, nras, zgc:55558).
hrasb group activates raf1a/raf1b.
raf1a/raf1b activates map2k1/map2k2a/map2k2b by phosphorylation.
map2k1/map2k2a/map2k2b activates mapk1/mapk3 by phosphorylation.
mapk1/mapk3 indirectly induces expression of bcl2a/bcl2b.
pik3cb group activates Phosphatidylinositol-3,4,5-trisphosphate.
Phosphatidylinositol-3,4,5-trisphosphate activates pdpk1a/pdpk1b.
pdpk1a/pdpk1b activates akt2l group (akt2l, akt3b, akt2, akt1, akt3a, 125278141 [AKT]) by phosphorylation.
akt2l group inhibits bada/125264027 [BAD]/125264575 [BAD] by phosphorylation.
akt2l group activates chuk/ikbkb/ikbkg by phosphorylation.
csf2rb/125253599 [CSF2RB] activates hrasb group.
csf2rb/125253599 [CSF2RB] indirectly activates pik3cb group.

[Genes]
tnfsf10 (125258532): tumor necrosis factor ligand superfamily member 10 [K04721]
tnfsf10l4 (125266562): tumor necrosis factor (ligand) superfamily, member 10 like 4 [K04721]
hdr (125266505): hematopoietic death receptor isoform X1 [K04722]
faslg (125279072): tumor necrosis factor ligand superfamily member 6 [K04389]
fas (125268751): tumor necrosis factor receptor superfamily member 6 isoform X1 [K04390]
fadd (125265402): protein FADD [K02373]
tnfa (125274751): tumor necrosis factor a (TNF superfamily, member 2) [K03156]
tnfrsf1a (125244232): tumor necrosis factor receptor superfamily member 1A [K03158]
tradd (125264677): tumor necrosis factor receptor type 1-associated DEATH domain protein [K03171]
cflara (125257039): CASP8 and FADD-like apoptosis regulator a [K04724]
cflarb (125269848): CASP8 and FADD-like apoptosis regulator isoform X1 [K04724]
casp22 (125266561): caspase-22 [K04398; EC 3.4.22.61]
casp8l1 (125274320): caspase 8, apoptosis-related cysteine peptidase, like 1 isoform X1 [K04398; EC 3.4.22.61]
125274321: caspase-8-like isoform X1 [K04398; EC 3.4.22.61]
125268421: caspase-8-like isoform X1 [K04398; EC 3.4.22.61]
casp10 (125269841): caspase-8 [K04398; EC 3.4.22.61]
125277852: caspase-6-like [K04396; EC 3.4.22.59]
casp3a (125272552): caspase-3a [K02187; EC 3.4.22.56]
casp3b (125266884): caspase-3b [K02187; EC 3.4.22.56]
casp21 (125253569): caspase 21, apoptosis-related cysteine peptidase isoform X1 [K04397; EC 3.4.22.60]
casp7 (125255638): caspase-7 [K04397; EC 3.4.22.60]
bida (125254700): BH3 interacting domain death agonist [K04726]
baxa (125272083): BCL2 associated X, apoptosis regulator a [K02159]
zgc:153993 (125265753): apoptosis regulator BAX isoform X1 [K02159]
baxb (125277032): BCL2 associated X, apoptosis regulator b isoform X1 [K02159]
diablob (125252548): diablo, IAP-binding mitochondrial protein b [K10522]
diabloa (125248934): diablo, IAP-binding mitochondrial protein a isoform X1 [K10522]
septin4a (125253257): septin 4a isoform X1 [K16943]
septin4b (125248103): septin 4b [K16943]
125276591: serine protease HTRA2, mitochondrial-like [K08669; EC 3.4.21.108]
125274371: cytochrome c [K08738]
125275401: cytochrome c iso-1/iso-2-like [K08738]
apaf1 (125244334): apoptotic protease-activating factor 1 isoform X1 [K02084]
casp9 (125259921): caspase-9 [K04399; EC 3.4.22.62]
prf1.5 (125280621): perforin 1.5 [K07818]
125274686: perforin-1-like [K07818]
125275152: perforin-1-like [K07818]
125275154: perforin-1-like isoform X1 [K07818]
125275155: perforin-1-like [K07818]
125275156: perforin-1-like isoform X1 [K07818]
prf1.3 (125275767): perforin-1.3 [K07818]
125276071: perforin-1-like [K07818]
125276286: perforin-1-like [K07818]
prf1.9 (125276569): perforin 1.9 [K07818]
prf1.1 (125276605): perforin-1.1 [K07818]
125270379: granzyme B-like [K01353; EC 3.4.21.79]
125270382: granzyme B-like [K01353; EC 3.4.21.79]
125270384: granzyme B(G,H)-like [K01353; EC 3.4.21.79]
125270112: tubulin alpha chain-like [K07374]
tuba7l (125262398): tubulin, alpha 7 like [K07374]
tuba5 (125279738): tubulin alpha 5 [K07374]
125259547: tubulin alpha-1B chain-like isoform X1 [K07374]
125259548: tubulin alpha-1A chain isoform X1 [K07374]
tuba8l2 (125272858): tubulin, alpha 8 like 2 [K07374]
tuba8l4 (125274156): tubulin, alpha 8 like 4 [K07374]
si:ch211-114n24.6 (125274157): tubulin alpha-1A chain [K07374]
125256467: tubulin alpha-1A chain-like [K07374]
125256468: tubulin alpha-1B chain [K07374]
mcl1a (125275998): induced myeloid leukemia cell differentiation protein Mcl-1a [K02539]
actb1 (125272709): actin, cytoplasmic 1 [K05692]
actb2 (125269543): actin, cytoplasmic 2 [K05692]
sptan1 (125252171): spectrin alpha chain, non-erythrocytic 1 isoform X1 [K06114]
lmna (125243925): lamin [K12641]
lmnb2 (125263179): LOW QUALITY PROTEIN: lamin-B2 [K07611]
lmnb1 (125255366): lamin-B1 isoform X1 [K07611]
lmnl3 (125259881): lamin L3 isoform X1 [K07611]
125278426: poly [ADP-ribose] polymerase 1-like [K24070; EC 2.4.2.30]
125270552: protein mono-ADP-ribosyltransferase PARP4-like isoform X1 [K10798; EC 2.4.2.-]
125270553: LOW QUALITY PROTEIN: protein mono-ADP-ribosyltransferase PARP4-like [K10798; EC 2.4.2.-]
parp3 (125273830): LOW QUALITY PROTEIN: protein mono-ADP-ribosyltransferase PARP3 [K10798; EC 2.4.2.-]
parp2 (125251659): poly [ADP-ribose] polymerase 2 isoform X1 [K10798, K28005; EC 2.4.2.-, 2.4.2.30]
dffa (125260775): DNA fragmentation factor subunit alpha [K02310]
dffb (125279548): DNA fragmentation factor subunit beta [K02311; EC 3.-.-.-]
endog (125280029): endonuclease G, mitochondrial [K01173]
125275915: uncharacterized protein LOC125275915 [K01173]
125261344: uncharacterized protein LOC125261344 [K01173]
aifm1 (125266557): apoptosis-inducing factor 1, mitochondrial isoform X1 [K04727; EC 1.-.-.-]
ern2 (125272725): serine/threonine-protein kinase/endoribonuclease IRE1 [K08852; EC 2.7.11.1, 3.1.26.-]
ern1 (125268551): serine/threonine-protein kinase/endoribonuclease IRE1 [K08852; EC 2.7.11.1, 3.1.26.-]
traf2a (125266535): TNF receptor-associated factor 2 isoform X1 [K03173; EC 2.3.2.27]
125266915: LOW QUALITY PROTEIN: TNF receptor-associated factor 2 [K03173; EC 2.3.2.27]
traf2b (125267992): TNF receptor-associated factor 2 [K03173; EC 2.3.2.27]
itpr1a (125273734): inositol 1,4,5-trisphosphate receptor type 1 isoform X1 [K04958]
itpr1b (125256994): inositol 1,4,5-trisphosphate receptor type 1 isoform X1 [K04958]
itpr2 (125254454): LOW QUALITY PROTEIN: inositol 1,4,5-trisphosphate receptor type 2 [K04959]
itpr3 (125279368): inositol 1,4,5-trisphosphate receptor type 3 isoform X1 [K04960]
capn1b (125263730): calpain-1 catalytic subunit b [K01367; EC 3.4.22.52]
si:dkeyp-50d11.2 (125252746): calpain-1 catalytic subunit [K01367; EC 3.4.22.52]
capn1 (125265358): calpain-1 catalytic subunit [K01367; EC 3.4.22.52]
capn1a (125276706): calpain 1, (mu/I) large subunit a [K01367; EC 3.4.22.52]
125269037: calpain-1 catalytic subunit-like isoform X1 [K01367; EC 3.4.22.52]
si:ch211-202f3.3 (125269039): calpain-1 catalytic subunit [K01367; EC 3.4.22.52]
capn2l (125263723): calpain 2, (m/II) large subunit, like [K03853; EC 3.4.22.53]
capn8 (125263724): calpain-8 [K03853; EC 3.4.22.53]
125263725: calpain-2 catalytic subunit-like [K03853; EC 3.4.22.53]
125263726: calpain-2 catalytic subunit-like [K03853; EC 3.4.22.53]
125263728: calpain-2 catalytic subunit-like [K03853; EC 3.4.22.53]
capn2b (125263731): calpain 2, (m/II) large subunit b [K03853; EC 3.4.22.53]
capn2a (125276707): calpain 2, (m/II) large subunit a [K03853; EC 3.4.22.53]
eif2ak3 (125276576): eukaryotic translation initiation factor 2-alpha kinase 3 [K08860; EC 2.7.11.1]
eif2s1b (125278535): eukaryotic translation initiation factor 2 subunit 1b [K03237]
eif2s1a (125269110): eukaryotic translation initiation factor 2 subunit 1a [K03237]
atf4b (125273291): activating transcription factor 4b [K04374]
atf4a (125274434): cyclic AMP-dependent transcription factor ATF-4 [K04374]
ddit3 (125273397): DNA damage-inducible transcript 3 protein [K04452]
ctsbb (125278586): cathepsin Bb [K01363; EC 3.4.22.1]
ctsba (125269076): cathepsin B [K01363; EC 3.4.22.1]
ctsc (125248615): dipeptidyl peptidase 1 [K01275; EC 3.4.14.1]
napsa (125273711): napsin-A [K01379; EC 3.4.23.5]
ctsd (125254203): cathepsin D [K01379; EC 3.4.23.5]
ctsf (125258702): cathepsin F isoform X1 [K01373; EC 3.4.22.41]
ctsh (125254127): pro-cathepsin H [K01366; EC 3.4.22.16]
ctsk (125243547): cathepsin K [K01371; EC 3.4.22.38]
cts12 (125262653): procathepsin L [K01365; EC 3.4.22.15]
ctsll (125266637): cathepsin L, like [K01365; EC 3.4.22.15]
ctsla (125267434): cathepsin La [K01365; EC 3.4.22.15]
ctsl.1 (125269134): cathepsin L.1 [K01365; EC 3.4.22.15]
ctso (125259100): cathepsin O [K01374; EC 3.4.22.42]
ctss2.1 (125243015): cathepsin S, ortholog2, tandem duplicate 1 [K01368; EC 3.4.22.27]
125243016: cathepsin S-like [K01368; EC 3.4.22.27]
ctss1 (125275994): cathepsin S, ortholog 1 isoform X1 [K01368; EC 3.4.22.27]
ctsz (125273561): cathepsin Z [K08568; EC 3.4.18.1]
125251387: cathepsin Z [K08568; EC 3.4.18.1]
birc2 (125253483): baculoviral IAP repeat-containing protein 2 isoform X1 [K16060]
xiap (125259069): E3 ubiquitin-protein ligase XIAP isoform X1 [K04725; EC 2.3.2.27]
birc5a (125255063): baculoviral IAP repeat-containing protein 5a [K08731]
birc5b (125260700): baculoviral IAP repeat-containing protein 5b [K08731]
bcl2l11 (125276433): bcl-2-like protein 11 [K16341]
bcl2l1 (125260779): bcl-2-like protein 1 [K04570]
bcl2a (125258583): apoptosis regulator Bcl-2a isoform X1 [K02161]
bcl2b (125251012): apoptosis regulator Bcl-2 isoform X1 [K02161]
daxx (125275682): death domain-associated protein 6 isoform X1 [K02308]
ripk1l (125250625): receptor-interacting serine/threonine-protein kinase 1 isoform X1 [K02861; EC 2.7.11.1]
dab2ipa (125279331): disabled homolog 2-interacting protein isoform X1 [K19901]
dab2ipb (125267149): DAB2 interacting protein b isoform X1 [K19901]
si:ch211-1i11.3 (125242985): mitogen-activated protein kinase kinase kinase 5 isoform X1 [K04426; EC 2.7.11.25]
map3k5 (125278830): mitogen-activated protein kinase kinase kinase 5 isoform X1 [K04426; EC 2.7.11.25]
mapk9 (125252240): mitogen-activated protein kinase 9 isoform X1 [K04440; EC 2.7.11.24]
mapk10 (125252441): mitogen-activated protein kinase 10 isoform X1 [K04440; EC 2.7.11.24]
mapk8b (125255077): mitogen-activated protein kinase 8 isoform X1 [K04440; EC 2.7.11.24]
mapk8a (125277047): mitogen-activated protein kinase 8 isoform X1 [K04440; EC 2.7.11.24]
bada (125252459): uncharacterized protein bada [K02158]
125264027: LOW QUALITY PROTEIN: bcl2-associated agonist of cell death-like [K02158]
125264575: bcl2-associated agonist of cell death-like [K02158]
jun (125279071): transcription factor AP-1 [K04448]
june (125266201): LOW QUALITY PROTEIN: junE proto-oncogene, AP-1 transcription factor subunit [K04448]
fosab (125278491): v-fos FBJ murine osteosarcoma viral oncogene homolog Ab [K04379]
si:ch211-153j24.3 (125278492): protein c-Fos isoform X1 [K04379]
fosaa (125268283): protein c-Fos isoform X1 [K04379]
125265599: cellular tumor antigen p53-like [K04451]
tp53 (125266618): cellular tumor antigen p53 isoform X1 [K04451]
map3k14b (125258494): uncharacterized protein LOC125258494 isoform X1 [K04466; EC 2.7.11.25]
map3k14a (125272060): mitogen-activated protein kinase kinase kinase 14 isoform X1 [K04466; EC 2.7.11.25]
chuk (125276913): inhibitor of nuclear factor kappa-B kinase subunit alpha [K04467; EC 2.7.11.10]
ikbkb (125279685): inhibitor of nuclear factor kappa-B kinase subunit beta [K07209; EC 2.7.11.10]
ikbkg (125260117): NF-kappa-B essential modulator isoform X1 [K07210]
nfkbiaa (125279050): nuclear factor of kappa light polypeptide gene enhancer in B-cells inhibitor, alpha a [K04734]
nfkbiab (125268577): nuclear factor of kappa light polypeptide gene enhancer in B-cells inhibitor, alpha b [K04734]
nfkb1 (125259295): nuclear factor NF-kappa-B p105 subunit isoform X1 [K02580]
rela (125264241): transcription factor p65 isoform X1 [K04735]
ptpn13 (125253126): tyrosine-protein phosphatase non-receptor type 13 isoform X1 [K02374]
gadd45ga (125279667): growth arrest and DNA-damage-inducible, gamma a [K04402]
125253299: growth arrest and DNA damage-inducible protein GADD45 gamma-like [K04402]
gadd45ab (125273851): growth arrest and DNA-damage-inducible, alpha, b [K04402]
gadd45aa (125251021): growth arrest and DNA-damage-inducible, alpha, a [K04402]
gadd45ba (125256835): growth arrest and DNA-damage-inducible, beta a [K04402]
gadd45bb (125251371): growth arrest and DNA-damage-inducible, beta b [K04402]
125253301: growth arrest and DNA damage-inducible protein GADD45 gamma [K04402]
traf1 (125280000): TNF receptor-associated factor 1 [K03172]
atm (125248362): serine-protein kinase ATM [K04728; EC 2.7.11.1]
pidd1 (125246843): LOW QUALITY PROTEIN: p53-induced death domain-containing protein 1 [K10130]
pmaip1 (125257284): phorbol-12-myristate-13-acetate-induced protein 1 [K10131]
casp2 (125244106): caspase-2 isoform X1 [K02186; EC 3.4.22.55]
ngfb (125273541): nerve growth factor isoform X1 [K02582]
ngfa (125260099): neurotrophin-7 [K02582]
ntrk1 (125242834): high affinity nerve growth factor receptor isoform X1 [K03176; EC 2.7.10.1]
125253599: uncharacterized protein LOC125253599 [K04738]
csf2rb (125273329): cytokine receptor common subunit beta [K04738]
pik3cb (125248809): phosphatidylinositol 4,5-bisphosphate 3-kinase catalytic subunit beta isoform isoform X1 [K00922; EC 2.7.1.153]
pik3ca (125256148): phosphatidylinositol 4,5-bisphosphate 3-kinase catalytic subunit alpha isoform [K00922; EC 2.7.1.153]
zgc:158659 (125259868): phosphatidylinositol 4,5-bisphosphate 3-kinase catalytic subunit alpha isoform [K00922; EC 2.7.1.153]
pik3cd (125259888): phosphatidylinositol 4,5-bisphosphate 3-kinase catalytic subunit delta isoform [K00922; EC 2.7.1.153]
pik3r3b (125273996): phosphoinositide-3-kinase, regulatory subunit 3b (gamma) isoform X1 [K02649]
pik3r1 (125267879): phosphatidylinositol 3-kinase regulatory subunit alpha isoform X1 [K02649]
pik3r2 (125250735): phosphatidylinositol 3-kinase regulatory subunit beta [K02649]
pik3r3a (125250270): phosphoinositide-3-kinase, regulatory subunit 3a (gamma) [K02649]
pdpk1a (125270192): 3-phosphoinositide-dependent protein kinase 1a [K06276; EC 2.7.11.1]
pdpk1b (125257763): 3-phosphoinositide-dependent protein kinase 1 isoform X1 [K06276; EC 2.7.11.1]
akt2l (125262568): v-akt murine thymoma viral oncogene homolog 2, like [K04456; EC 2.7.11.1]
125278141: RAC-alpha serine/threonine-protein kinase [K04456; EC 2.7.11.1]
akt3b (125271808): RAC-gamma serine/threonine-protein kinase [K04456; EC 2.7.11.1]
akt2 (125253756): RAC-beta serine/threonine-protein kinase [K04456; EC 2.7.11.1]
akt1 (125269260): RAC-alpha serine/threonine-protein kinase [K04456; EC 2.7.11.1]
akt3a (125276757): RAC-gamma serine/threonine-protein kinase [K04456; EC 2.7.11.1]
hrasb (125265127): HRas proto-oncogene, GTPase b [K02833]
hrasa (125247376): HRas proto-oncogene, GTPase a [K02833]
zgc:55558 (125279450): GTPase KRas [K07827]
kras (125246538): GTPase KRas isoform X1 [K07827]
nras (125279259): GTPase NRas [K07828]
raf1a (125259699): LOW QUALITY PROTEIN: raf-1 proto-oncogene, serine/threonine kinase a [K04366; EC 2.7.11.1]
raf1b (125256524): RAF proto-oncogene serine/threonine-protein kinase isoform X1 [K04366; EC 2.7.11.1]
map2k1 (125253954): LOW QUALITY PROTEIN: dual specificity mitogen-activated protein kinase kinase 1 [K04368; EC 2.7.12.2]
map2k2a (125263787): dual specificity mitogen-activated protein kinase kinase 2a [K04369; EC 2.7.12.2]
map2k2b (125250873): dual specificity mitogen-activated protein kinase kinase 2b [K04369; EC 2.7.12.2]
mapk1 (125267337): mitogen-activated protein kinase 1 isoform X1 [K04371; EC 2.7.11.24]
mapk3 (125275450): mitogen-activated protein kinase 3 [K04371; EC 2.7.11.24]

[Compounds on the reference map, across all species]
Hydrogen peroxide; Calcium cation; Sphingosine; Phosphatidylinositol-3,4,5-trisphosphate

This pathway is Apoptosis - Megalobrama amblycephala (Wuchang bream).
KEGG pathway mamb04210
Class: Cellular Processes > Cell growth and death

Apoptosis is a genetically programmed process for the elimination of damaged or redundant cells by activation of caspases (aspartate-specific cysteine proteases). The onset of apoptosis is controlled by numerous interrelating processes. The 'extrinsic' pathway involves stimulation of members of the tumor necrosis factor (TNF) receptor subfamily, such as TNFRI, CD95/Fas or TRAILR (death receptors), located at the cell surface, by their specific ligands, such as TNF-alpha, FasL or TRAIL, respectively. The 'intrinsic' pathway is activated mainly by non-receptor stimuli, such as DNA damage, ER stress, metabolic stress, UV radiation or growth-factor deprivation. The central event in the 'intrinsic' pathway is the mitochondrial outer membrane permeabilization (MOMP), which leads to the release of cytochrome c. These two pathways converge at the level of effector caspases, such as caspase-3 and caspase-7. The third major pathway is initiated by the constituents of cytotoxic granules (e.g. Perforin and Granzyme B) that are released by CTLs (cytotoxic T-cells) and NK (natural killer) cells. Granzyme B, similarly to the caspases, cleaves its substrates after aspartic acid residues, suggesting that this protease has the ability to activate members of the caspase family directly. It is the balance between the pro-apoptotic and anti-apoptotic signals that eventually determines whether cells will undergo apoptosis, survive or proliferate. TNF family of ligands activates anti-apoptotic or cell-survival signals as well as apoptotic signals. NGF and Interleukin-3 promotes the survival, proliferation and differentiation of neurons or hematopoietic cells, respectively. Withdrawal of these growth factors leads to cell death, as described above.

[Related pathways]
MAPK signaling pathway; Calcium signaling pathway; p53 signaling pathway; Protein processing in endoplasmic reticulum
